Organism: Mucilaginibacter xinganensis. Proteins placed by automatic annotation (unreviewed entries).

Sub-pathway: menaquinol from 1,4-dihydroxy-2-naphthoate
Step 2 of 2: demethylmenaquinone methyltransferase (EC 2.1.1.163). Genes: menG (MuYL_1374, A0A223NTR5)
  a 2-demethylmenaquinol + S-adenosyl-L-methionine = a menaquinol + S-adenosyl-L-homocysteine + H(+) [RHEA:42640]

Not placed at a step:
Member: futalosine hydrolase (EC 3.2.2.26). Genes: mqnB (MuYL_0222, A0A223NQD3)
  futalosine + H2O = dehypoxanthine futalosine + hypoxanthine [RHEA:25904]
Member: aminodeoxyfutalosine synthase (EC 2.5.1.120). Genes: mqnE (MuYL_2738, A0A223NXP0)
  3-[(1-carboxyvinyl)-oxy]benzoate + S-adenosyl-L-methionine + H2O = 6-amino-6-deoxyfutalosine + hydrogencarbonate + L-methionine + H(+) [RHEA:33075]
Member: 5,8-dihydroxy-2-naphthoate synthase (EC 4.1.99.29). Genes: mqnD (MuYL_0221, A0A223NR04)
  cyclic dehypoxanthinylfutalosinate = 1,4-dihydroxy-6-naphthoate + dihydroxyacetone [RHEA:33087]
Member: chorismate dehydratase (EC 4.2.1.151). Genes: mqnA (MuYL_2740, A0A223NXM5)
  chorismate = 3-[(1-carboxyvinyl)-oxy]benzoate + H2O [RHEA:40051]

Pathway: menaquinone biosynthesis (quinol/quinone metabolism) in Mucilaginibacter xinganensis.
